Organism: Leptospira gomenensis. Proteins placed by automatic annotation (unreviewed entries).

Sub-pathway: L-isoleucine from 2-oxobutanoate
Step 1 of 4: acetolactate synthase (EC 2.2.1.6). Genes: ilvB (EHQ17_08845, A0A5F1YAY2), ilvN (EHQ17_03025, A0A5F1YEV6), ilvB (EHQ17_03030, A0A5F1YIF5)
  2 pyruvate + H(+) = (2S)-2-acetolactate + CO2 [RHEA:25249]
Step 2 of 4: ketol-acid reductoisomerase (NADP(+)) (EC 1.1.1.86); ketol-acid reductoisomerase [NAD(P)(+)] (EC 1.1.1.383). Genes: ilvC (EHQ17_17600, A0A5F1YZG8)
  (2R)-2,3-dihydroxy-3-methylbutanoate + NADP(+) = (2S)-2-acetolactate + NADPH + H(+) [RHEA:22068]
  (2R,3R)-2,3-dihydroxy-3-methylpentanoate + NADP(+) = (S)-2-ethyl-2-hydroxy-3-oxobutanoate + NADPH + H(+) [RHEA:13493]
Step 3 of 4: dihydroxy-acid dehydratase (EC 4.2.1.9). Genes: ilvD (EHQ17_10590, A0A5F1YA82)
  (2R,3R)-2,3-dihydroxy-3-methylpentanoate = (S)-3-methyl-2-oxopentanoate + H2O [RHEA:27694]
  (2R)-2,3-dihydroxy-3-methylbutanoate = 3-methyl-2-oxobutanoate + H2O [RHEA:24809]
Step 4 of 4: branched-chain-amino-acid transaminase (EC 2.6.1.42). Genes: ilvE (EHQ17_18105, A0A5F1YQ63)
  L-valine + 2-oxoglutarate = 3-methyl-2-oxobutanoate + L-glutamate [RHEA:24813]
  L-leucine + 2-oxoglutarate = 4-methyl-2-oxopentanoate + L-glutamate [RHEA:18321]
  L-isoleucine + 2-oxoglutarate = (S)-3-methyl-2-oxopentanoate + L-glutamate [RHEA:24801]

Pathway: L-isoleucine biosynthesis (amino-acid biosynthesis) in Leptospira gomenensis.
